Pathway: Acarbose and validamycin biosynthesis - Cutibacterium equinum
KEGG pathway cequ00525
Organism: Cutibacterium equinum (Prokaryotes > Bacteria > Actinomycetota > Cutibacterium)
The steps and any description are KEGG's general ones. This genome's genes are matched to them by orthology.
Class: Metabolism > Biosynthesis of other secondary metabolites

## Reactions
  D-Glucose 1-phosphate => dTDP-glucose. dTTP + D-Glucose 1-phosphate <=> Diphosphate + dTDP-glucose (R02328, EC 2.7.7.24). Catalysed by glucose-1-phosphate thymidylyltransferase: rfbA (O6R08_00715), O6R08_10950.
  dTDP-glucose => dTDP-4-oxo-6-deoxy-D-glucose. dTDP-glucose <=> dTDP-4-oxo-6-deoxy-D-glucose + H2O (R06513, EC 4.2.1.46). Catalysed by dTDP-glucose 4,6-dehydratase: rfbB (O6R08_00705).
